A KEGG organism pathway
Organism: Plasmodium adleri (Eukaryotes > Protists > Alveolates > Apicomplexans)
Projected from a reference pathway through KEGG orthologs, so not all of it need apply to this organism.

Reactions:
- 3-Methoxy-4-hydroxy-5-polyprenylbenzoate => 2-Polyprenyl-6-methoxyphenol. 3-Methoxy-4-hydroxy-5-polyprenylbenzoate <=> 2-Polyprenyl-6-methoxyphenol + CO2 (R08772, EC 4.1.1.130). Catalysed by 4-hydroxy-3-methoxy-5-polyprenylbenzoate decarboxylase: PADL01_1110400 (39742350).
- 2-Methoxy-6-all-trans-polyprenyl-1,4-benzoquinol => 5-Methoxy-2-methyl-3-(all-trans-polyprenyl)benzene-1,4-diol. S-Adenosyl-L-methionine + 2-Methoxy-6-all-trans-polyprenyl-1,4-benzoquinol <=> S-Adenosyl-L-homocysteine + 5-Methoxy-2-methyl-3-(all-trans-polyprenyl)benzene-1,4-diol (R09737, EC 2.1.1.201). Catalysed by 2-methoxy-6-polyprenyl-1,4-benzoquinol methylase: PADL01_0203700 (39739713).
- 2-Polyprenyl-6-methoxy-1,4-benzoquinone + S-Adenosyl-L-methionine <=> 2-Polyprenyl-3-methyl-6-methoxy-1,4-benzoquinone + S-Adenosyl-L-homocysteine (R08774). Catalysed by 2-methoxy-6-polyprenyl-1,4-benzoquinol methylase: PADL01_0203700.

Name of this pathway: Ubiquinone and other terpenoid-quinone biosynthesis - Plasmodium adleri
KEGG pathway plag00130
Class: Metabolism > Metabolism of cofactors and vitamins
